Organism: Stenotrophomonas acidaminiphila. Proteins placed by automatic annotation (unreviewed entries).

Sub-pathway: L-valine from pyruvate
Step 1 of 4: acetolactate synthase (EC 2.2.1.6). Genes: ilvG (AOT14_29060, A0A0S1B2Q6)
  2 pyruvate + H(+) = (2S)-2-acetolactate + CO2 [RHEA:25249]
Step 2 of 4: ketol-acid reductoisomerase (NADP(+)) (EC 1.1.1.86); ketol-acid reductoisomerase [NAD(P)(+)] (EC 1.1.1.383). Genes: ilvC (AOT14_29050, A0A0R0DTQ4)
  (2R)-2,3-dihydroxy-3-methylbutanoate + NADP(+) = (2S)-2-acetolactate + NADPH + H(+) [RHEA:22068]
  (2R,3R)-2,3-dihydroxy-3-methylpentanoate + NADP(+) = (S)-2-ethyl-2-hydroxy-3-oxobutanoate + NADPH + H(+) [RHEA:13493]
Step 3 of 4: dihydroxy-acid dehydratase (EC 4.2.1.9). Genes: ilvD (AOT14_04440, A0A0S1AVS1)
  (2R)-2,3-dihydroxy-3-methylbutanoate = 3-methyl-2-oxobutanoate + H2O [RHEA:24809]
  (2R,3R)-2,3-dihydroxy-3-methylpentanoate = (S)-3-methyl-2-oxopentanoate + H2O [RHEA:27694]
Step 4 of 4: branched-chain-amino-acid transaminase (EC 2.6.1.42). Genes: ilvE (AOT14_08120, A0A0R0DSQ5)
  L-valine + 2-oxoglutarate = 3-methyl-2-oxobutanoate + L-glutamate [RHEA:24813]
  L-isoleucine + 2-oxoglutarate = (S)-3-methyl-2-oxopentanoate + L-glutamate [RHEA:24801]
  L-leucine + 2-oxoglutarate = 4-methyl-2-oxopentanoate + L-glutamate [RHEA:18321]

Pathway: L-valine biosynthesis (amino-acid biosynthesis) in Stenotrophomonas acidaminiphila.
